L-histidine degradation into L-glutamate in Planococcus massiliensis

Class: Amino-acid degradation. Proteins placed by automatic annotation (unreviewed entries).

Sub-pathway: L-glutamate from N-formimidoyl-L-glutamate (hydrolase route)
Step 1 of 1: formimidoylglutamase (EC 3.5.3.8). Genes: hutG_1 (BN1080_02850, A0A098ENH4), hutG_2 (BN1080_02878, A0A098ERE7)
  N-formimidoyl-L-glutamate + H2O = formamide + L-glutamate [RHEA:22492]
